Proteasomal Pup-dependent pathway in Kribbella turkmenica

Class: Protein degradation. Proteins placed by automatic annotation (unreviewed entries).

Other members. Genes: pafA (E1218_22080, A0A4R4WSW3), prcB (E1218_08690, A0A4R4XBG8), pup (E1218_08685, A0A4R4XBN4), prcA (E1218_08695, A0A4R4XC05)
